Chromatin organisation > post-translational histone modification > histone phosphorylation > protein kinase (AURORA)
Lupinus albus, MapMan bin assignment (PLAZA 5.0)

Identifier: 12.3.5.1
Parent bin: Chromatin organisation > post-translational histone modification > histone phosphorylation

Genes assigned to this bin (4):
- Lalb_Chr02g0156251
- Lalb_Chr11g0064591
- Lalb_Chr12g0208421
- Lalb_Chr23g0269761
